AMP biosynthesis via salvage pathway in Candidatus Arcanibacter lacustris

Class: Purine metabolism. Proteins placed by automatic annotation (unreviewed entries).

Sub-pathway: AMP from ADP
Step 1 of 1: adenylate kinase (EC 2.7.4.3). Genes: adk (SZ25_00495, A0A0F5MPE5)
  AMP + ATP = 2 ADP [RHEA:12973]
